Potri.002G068400 targets
Populus trichocarpa, PlantRegMap

Method: promoter motif matches that lie in conserved elements or pass the FunTFBS conservation filter

Targets with a functional binding site (FunTFBS) (21):
Potri.017G099900, Potri.002G084900, Potri.008G129900, Potri.006G112800, Potri.014G160000, Potri.008G072100, Potri.001G318800, Potri.003G076700, Potri.015G010000, Potri.018G018600, Potri.001G345900, Potri.014G159200, Potri.014G133200, Potri.005G242900, Potri.016G005900, Potri.001G157900, Potri.001G208600, Potri.002G129100, Potri.003G158700, Potri.005G137900, Potri.013G009000

Targets with a motif in a conserved element (24):
Potri.001G108400, Potri.001G295600, Potri.001G403400, Potri.002G051200, Potri.002G148600, Potri.003G164000, Potri.004G118700, Potri.006G050100, Potri.006G074100, Potri.006G237300, Potri.008G071600, Potri.009G032500, Potri.009G165800, Potri.010G001000, Potri.012G022800, Potri.012G057600, Potri.012G087400, Potri.013G150000, Potri.014G166300, Potri.014G173500, Potri.014G197300, Potri.015G135500, Potri.017G011200, Potri.017G145200
